Organism: Homo sapiens
Evidence: text mining, prediction, high-throughput screens or automatic expansion of pathway diagrams; not curated as such by hand

Text-mined or predicted regulation:
CDK2 (Cyclin-dependent kinase 2) acts on [this gene product] [NetworKIN; PMID 17570479]
MAPK3 (Mitogen-activated protein kinase 3) acts on [this gene product] [NetworKIN; PMID 17570479]
Transcription factors without a cited paper, each regulates transcription of [this gene product]: CEBPA, E2F4, ETS1, GATA3, STAT1 [PAZAR, DoRothEA confidence D]; CTCF, TFAP2C [ENCODE-proximal, PAZAR, DoRothEA confidence D]; CTCFL, E2F1, TFAP2A [ENCODE-proximal]
Phosphorylation at Ser12 by CDK2 [KEA; PMID 17570479]; MAPK3 [KEA; PMID 17570479]

Target: FBXO4
Identifier: Q9UKT5
Protein name: F-box only protein 4